A KEGG organism pathway
Organism: Buttiauxella selenatireducens (Prokaryotes > Bacteria > Enterobacteria > Buttiauxella)
Derived from the reference map by orthology, which does not show that the pathway is active here.
Only part of this genome's gene assignments is listed here.

Reactions:
* L-Methionine => S-Adenosyl-L-methionine. Orthophosphate + Diphosphate + S-Adenosyl-L-methionine <=> ATP + L-Methionine + H2O (R00177, EC 2.5.1.6). Catalysed by S-adenosylmethionine synthetase: metK (RHD99_03545).
* cis-beta-D-Glucosyl-2-hydroxycinnamate => cis-2-Hydroxycinnamate. cis-beta-D-Glucosyl-2-hydroxycinnamate + H2O <=> cis-2-Hydroxycinnamate + D-Glucose (R04998, EC 3.2.1.21). Catalysed by beta-glucosidase: bglX (RHD99_17020).
* 3-Dehydroshikimate => 3,5-Dehydroshikimate. 3-Dehydroshikimate + NADP+ <=> 3,5-Dehydroshikimate + NADPH + H+ (R12885, EC 1.1.1.25). Catalysed by shikimate dehydrogenase: aroE (RHD99_02025).

The pathway described above: Biosynthesis of various plant secondary metabolites - Buttiauxella selenatireducens
KEGG pathway bsel00999
Class: Metabolism > Biosynthesis of other secondary metabolites
